L-lysine biosynthesis via DAP pathway in Streptomyces parvus

Class: Amino-acid biosynthesis. Proteins placed by automatic annotation (unreviewed entries).

Sub-pathway: (S)-tetrahydrodipicolinate from L-aspartate
Step 1 of 4: aspartate kinase (EC 2.7.2.4). Genes: FY004_14835 (A0A5D4JF05)
  L-aspartate + ATP = 4-phospho-L-aspartate + ADP [RHEA:23776]
Step 2 of 4: aspartate-semialdehyde dehydrogenase (EC 1.2.1.11). Genes: asd (FY004_16455, A0A5D4JIJ6)
  L-aspartate 4-semialdehyde + phosphate + NADP(+) = 4-phospho-L-aspartate + NADPH + H(+) [RHEA:24284]
Step 3 of 4: 4-hydroxy-tetrahydrodipicolinate synthase (EC 4.3.3.7). Genes: dapA (FY004_37095, A0A5D4HXY8), dapA (FY004_19210, A0A5D4JD48)
  L-aspartate 4-semialdehyde + pyruvate = (2S,4S)-4-hydroxy-2,3,4,5-tetrahydrodipicolinate + H2O + H(+) [RHEA:34171]
Step 4 of 4: 4-hydroxy-tetrahydrodipicolinate reductase (EC 1.17.1.8). Genes: dapB (FY004_19185, A0A5D4J894)
  (S)-2,3,4,5-tetrahydrodipicolinate + NADP(+) + H2O = (2S,4S)-4-hydroxy-2,3,4,5-tetrahydrodipicolinate + NADPH + H(+) [RHEA:35331]
  (S)-2,3,4,5-tetrahydrodipicolinate + NAD(+) + H2O = (2S,4S)-4-hydroxy-2,3,4,5-tetrahydrodipicolinate + NADH + H(+) [RHEA:35323]

Sub-pathway: LL-2,6-diaminopimelate from (S)-tetrahydrodipicolinate (succinylase route)
Step 1 of 3: 2,3,4,5-tetrahydropyridine-2,6-dicarboxylate N-succinyltransferase (EC 2.3.1.117). Genes: dapD (FY004_37100, A0A5D4I087)
  (S)-2,3,4,5-tetrahydrodipicolinate + succinyl-CoA + H2O = (S)-2-succinylamino-6-oxoheptanedioate + CoA [RHEA:17325]

Sub-pathway: DL-2,6-diaminopimelate from LL-2,6-diaminopimelate
Step 1 of 1: diaminopimelate epimerase (EC 5.1.1.7). Genes: dapF (FY004_31150, A0A5D4IEL4)
  (2S,6S)-2,6-diaminopimelate = meso-2,6-diaminopimelate [RHEA:15393]

Sub-pathway: L-lysine from DL-2,6-diaminopimelate
Step 1 of 1: diaminopimelate decarboxylase (EC 4.1.1.20). Genes: lysA (FY004_37125, A0A5D4I0L5)
  meso-2,6-diaminopimelate + H(+) = L-lysine + CO2 [RHEA:15101]
